Organism: Helicobacter cinaedi CCUG 18818 = ATCC BAA-847
Category: Metabolite Pathway / Metabolic
Propagated by homology from SMP0002063

Proteins
Xylose isomerase; Bifunctional protein HldE; Glutamine--fructose-6-phosphate aminotransferase [isomerizing]

Genes in the diagram
HCBAA847_0767, hldE, glmS

Compounds and other labels in the diagram
1-[(5-Amino-5-carboxypentyl)amino]-1-deoxyfructose; Adenosine diphosphate; Adenosine triphosphate; Fructoselysine; Fructoselysine-6-phosphate; Hydrogen Ion; L-Lysine; Protein; Water; β-D-Glucose 6-phosphate

Description
Fructosamines are compounds that result from glycation reactions between a sugar and a primary amine, followed by isomerization via the Amadori rearrangement. In fructoselysine degradation, fructoselysine firstly converts to 1-[(5-Amino-5-carboxypentyl)amino]-1-deoxyfructose by protein frlC, and then 1-[(5-Amino-5-carboxypentyl)amino]-1-deoxyfructose is transformed to fructoselysine-6-phosphate by fructoselysine kinase which is powered by ATP. Fructoselysine-6-phosphate finally degrades to β-D-Glucose 6-phosphate and L-lysine by fructoselysine 6-phosphate deglycase.

Pathway: Fructoselysine and Psicoselysine Degradation (SMP0645831)